Carbohydrates and related molecules in Marmoricola aequoreus NRRL B 24464
Subsystem of EMBL GEMs Marmoricola aequoreus NRRL B 24464, a genome-scale metabolic model of Marmoricola aequoreus NRRL B 24464. It holds 7 reactions and 5 genes.
The model file names no subsystems; reactions are grouped by the subsystem or pathway that their identifiers have in BiGG, VMH, KEGG or MetaCyc, so a group may be only a fragment of its pathway.

1. Aldehyde dehydrogenase  propanal  NAD (ALDD3)
   H2O + NAD+ + Propanal => 2 H+ + NADH + Propionate (n-C3:0)  (cytosol)
   Genes: WP_030485030.1

2. Arabinose reductase (ARABRr), EC 1.1.1.2, 1.1.1.21
   L-Arabinose + H+ + NADPH <=> NADP+ + L Arabinitol  (cytosol)
   Genes: WP_030485536.1

3. FORAMD, EC 3.5.1.49
   H2O + Formamide => Formate + Ammonium  (cytosol)
   Genes: WP_030482987.1

4. Gluconokinase (GNKr), EC 2.7.1.12
   ATP + D Gluconate => 6-Phospho-D-gluconate + ADP + H+  (cytosol)
   Genes: WP_030486066.1

5. Inositol catabolic reactions  lumped (INSCR)
   ATP + 2-Inosose => ADP + Dihydroxyacetone phosphate + 2 H+ + Malonate semialdehyde  (cytosol)

6. Maltodextrin glucosidase  dextrin (MLTG6)
   2 H2O + Dextrin => 2 D-Glucose  (cytosol)
   Genes: WP_030483559.1

7. B phosphoglucomutase (PGMT_B), EC 5.4.2.6
   Beta D glucose 6 phosphate <=> Beta D Glucose 1 phosphate  (cytosol)